1-deoxy-D-xylulose 5-phosphate biosynthesis in Alistipes communis

Class: Metabolic intermediate biosynthesis. Proteins placed by automatic annotation (unreviewed entries).

Sub-pathway: 1-deoxy-D-xylulose 5-phosphate from D-glyceraldehyde 3-phosphate and pyruvate
Step 1 of 1: 1-deoxy-D-xylulose-5-phosphate synthase (EC 2.2.1.7). Genes: dxs (A5CBH24_09880, A0A4Y1WSI1)
  D-glyceraldehyde 3-phosphate + pyruvate + H(+) = 1-deoxy-D-xylulose 5-phosphate + CO2 [RHEA:12605]
